Lipoprotein biosynthesis (N-acyl transfer) in Legionella santicrucis

Class: Protein modification. Proteins placed by automatic annotation (unreviewed entries).

Member: apolipoprotein N-acyltransferase (EC 2.3.1.269). Genes: lnt (Lsan_1970, A0A0W0YUZ3)
  N-terminal S-1,2-diacyl-sn-glyceryl-L-cysteinyl-[lipoprotein] + a glycerophospholipid = N-acyl-S-1,2-diacyl-sn-glyceryl-L-cysteinyl-[lipoprotein] + a 2-acyl-sn-glycero-3-phospholipid + H(+) [RHEA:48228]
